Sme2.5_02556.1_g00009.1 targets (part 6 of 7)
Solanum melongena, PlantRegMap

Method: promoter scan with the factor's binding motif, no further support

Genes with the motif in their promoter, continued:
Sme2.5_00345.1_g00006.1, Sme2.5_03482.1_g00001.1, Sme2.5_11489.1_g00001.1, Sme2.5_01236.1_g00009.1, Sme2.5_00345.1_g00004.1, Sme2.5_16445.1_g00001.1, Sme2.5_01143.1_g00007.1, Sme2.5_19013.1_g00001.1, Sme2.5_13362.1_g00001.1, Sme2.5_00152.1_g00007.1, Sme2.5_12636.1_g00001.1, Sme2.5_21266.1_g00001.1, Sme2.5_00027.1_g00018.1, Sme2.5_02750.1_g00004.1, Sme2.5_01031.1_g00003.1, Sme2.5_03768.1_g00004.1, Sme2.5_13619.1_g00002.1, Sme2.5_05571.1_g00001.1, Sme2.5_12060.1_g00002.1, Sme2.5_00325.1_g00018.1, Sme2.5_02988.1_g00003.1, Sme2.5_01524.1_g00010.1, Sme2.5_05184.1_g00003.1, Sme2.5_12091.1_g00002.1, Sme2.5_03119.1_g00003.1,
Sme2.5_03887.1_g00004.1, Sme2.5_00342.1_g00009.1, Sme2.5_00174.1_g00015.1, Sme2.5_01030.1_g00006.1, Sme2.5_01059.1_g00011.1, Sme2.5_02785.1_g00002.1, Sme2.5_10608.1_g00002.1, Sme2.5_04531.1_g00002.1, Sme2.5_03841.1_g00002.1, Sme2.5_06478.1_g00003.1, Sme2.5_00268.1_g00008.1, Sme2.5_00106.1_g00019.1, Sme2.5_01989.1_g00003.1, Sme2.5_00420.1_g00011.1, Sme2.5_00116.1_g00002.1, Sme2.5_09584.1_g00002.1, Sme2.5_06345.1_g00001.1, Sme2.5_01235.1_g00003.1, Sme2.5_02296.1_g00002.1, Sme2.5_07655.1_g00003.1, Sme2.5_00769.1_g00004.1, Sme2.5_12736.1_g00002.1, Sme2.5_01362.1_g00006.1, Sme2.5_00059.1_g00014.1, Sme2.5_00035.1_g00001.1,
Sme2.5_01358.1_g00010.1, Sme2.5_00372.1_g00007.1, Sme2.5_00126.1_g00029.1, Sme2.5_00505.1_g00002.1, Sme2.5_14691.1_g00002.1, Sme2.5_00962.1_g00002.1, Sme2.5_03822.1_g00004.1, Sme2.5_00817.1_g00003.1, Sme2.5_05089.1_g00005.1, Sme2.5_08806.1_g00002.1, Sme2.5_03342.1_g00001.1, Sme2.5_10507.1_g00003.1, Sme2.5_06919.1_g00003.1, Sme2.5_16299.1_g00002.1, Sme2.5_08104.1_g00002.1, Sme2.5_03841.1_g00001.1, Sme2.5_05238.1_g00001.1, Sme2.5_11416.1_g00004.1, Sme2.5_06099.1_g00007.1, Sme2.5_01856.1_g00001.1, Sme2.5_12667.1_g00005.1, Sme2.5_00416.1_g00007.1, Sme2.5_11022.1_g00003.1, Sme2.5_01084.1_g00006.1, Sme2.5_04270.1_g00011.1,
Sme2.5_00471.1_g00009.1, Sme2.5_07639.1_g00001.1, Sme2.5_01528.1_g00002.1, Sme2.5_00001.1_g00034.1, Sme2.5_00505.1_g00004.1, Sme2.5_24138.1_g00001.1, Sme2.5_03788.1_g00001.1, Sme2.5_00458.1_g00013.1, Sme2.5_03686.1_g00005.1, Sme2.5_01062.1_g00006.1, Sme2.5_11508.1_g00002.1, Sme2.5_09523.1_g00003.1, Sme2.5_04340.1_g00004.1, Sme2.5_05201.1_g00003.1, Sme2.5_13570.1_g00003.1, Sme2.5_03543.1_g00001.1, Sme2.5_04282.1_g00003.1, Sme2.5_00203.1_g00012.1, Sme2.5_05086.1_g00004.1, Sme2.5_20384.1_g00001.1, Sme2.5_00209.1_g00018.1, Sme2.5_01924.1_g00006.1, Sme2.5_01244.1_g00007.1, Sme2.5_28996.1_g00001.1, Sme2.5_16153.1_g00002.1,
Sme2.5_00597.1_g00005.1, Sme2.5_09212.1_g00003.1, Sme2.5_03894.1_g00003.1, Sme2.5_01133.1_g00009.1, Sme2.5_08271.1_g00002.1, Sme2.5_00917.1_g00002.1, Sme2.5_00474.1_g00012.1, Sme2.5_00699.1_g00012.1, Sme2.5_17469.1_g00001.1, Sme2.5_08327.1_g00002.1, Sme2.5_00040.1_g00020.1, Sme2.5_06267.1_g00003.1, Sme2.5_00851.1_g00015.1, Sme2.5_00569.1_g00010.1, Sme2.5_09506.1_g00001.1, Sme2.5_03200.1_g00008.1, Sme2.5_06479.1_g00001.1, Sme2.5_00024.1_g00030.1, Sme2.5_00406.1_g00014.1, Sme2.5_10096.1_g00003.1, Sme2.5_00859.1_g00008.1, Sme2.5_01702.1_g00013.1, Sme2.5_00621.1_g00002.1, Sme2.5_00377.1_g00003.1, Sme2.5_03628.1_g00001.1,
Sme2.5_16062.1_g00003.1, Sme2.5_00037.1_g00029.1, Sme2.5_01495.1_g00003.1, Sme2.5_02752.1_g00005.1, Sme2.5_00422.1_g00027.1, Sme2.5_02833.1_g00012.1, Sme2.5_07464.1_g00003.1, Sme2.5_07434.1_g00003.1, Sme2.5_11551.1_g00002.1, Sme2.5_04411.1_g00005.1, Sme2.5_05265.1_g00003.1, Sme2.5_00217.1_g00005.1, Sme2.5_00010.1_g00031.1, Sme2.5_07214.1_g00007.1, Sme2.5_00193.1_g00020.1, Sme2.5_00065.1_g00002.1, Sme2.5_08142.1_g00002.1, Sme2.5_04502.1_g00005.1, Sme2.5_01453.1_g00002.1, Sme2.5_06342.1_g00002.1, Sme2.5_04097.1_g00003.1, Sme2.5_04520.1_g00005.1, Sme2.5_01155.1_g00006.1, Sme2.5_00545.1_g00010.1, Sme2.5_00981.1_g00003.1,
Sme2.5_07035.1_g00008.1, Sme2.5_02320.1_g00007.1, Sme2.5_02487.1_g00003.1, Sme2.5_15722.1_g00001.1, Sme2.5_04456.1_g00004.1, Sme2.5_06120.1_g00003.1, Sme2.5_00806.1_g00002.1, Sme2.5_09316.1_g00001.1, Sme2.5_05440.1_g00007.1, Sme2.5_00298.1_g00013.1, Sme2.5_01314.1_g00008.1, Sme2.5_10958.1_g00002.1, Sme2.5_00172.1_g00006.1, Sme2.5_01519.1_g00001.1, Sme2.5_00133.1_g00016.1, Sme2.5_01934.1_g00005.1, Sme2.5_11247.1_g00001.1, Sme2.5_03117.1_g00004.1, Sme2.5_09641.1_g00004.1, Sme2.5_02888.1_g00004.1, Sme2.5_09783.1_g00002.1, Sme2.5_00170.1_g00007.1, Sme2.5_00709.1_g00016.1, Sme2.5_04224.1_g00008.1, Sme2.5_00545.1_g00008.1,
Sme2.5_00058.1_g00004.1, Sme2.5_01428.1_g00005.1, Sme2.5_14672.1_g00001.1, Sme2.5_00564.1_g00011.1, Sme2.5_00446.1_g00004.1, Sme2.5_02202.1_g00003.1, Sme2.5_02268.1_g00011.1, Sme2.5_14551.1_g00001.1, Sme2.5_00217.1_g00007.1, Sme2.5_06859.1_g00003.1, Sme2.5_07905.1_g00001.1, Sme2.5_00062.1_g00018.1, Sme2.5_01095.1_g00004.1, Sme2.5_09754.1_g00002.1, Sme2.5_09703.1_g00003.1, Sme2.5_11200.1_g00002.1, Sme2.5_01514.1_g00002.1, Sme2.5_07582.1_g00002.1, Sme2.5_06275.1_g00001.1, Sme2.5_07076.1_g00002.1, Sme2.5_00289.1_g00019.1, Sme2.5_09128.1_g00003.1, Sme2.5_06916.1_g00004.1, Sme2.5_03054.1_g00006.1, Sme2.5_00277.1_g00010.1,
Sme2.5_02998.1_g00003.1, Sme2.5_02319.1_g00002.1, Sme2.5_00016.1_g00017.1, Sme2.5_05812.1_g00005.1, Sme2.5_01096.1_g00012.1, Sme2.5_04031.1_g00006.1, Sme2.5_02770.1_g00006.1, Sme2.5_04946.1_g00002.1, Sme2.5_00086.1_g00014.1, Sme2.5_00276.1_g00012.1, Sme2.5_03337.1_g00003.1, Sme2.5_12438.1_g00003.1, Sme2.5_03075.1_g00009.1, Sme2.5_07704.1_g00001.1, Sme2.5_04428.1_g00002.1, Sme2.5_00285.1_g00009.1, Sme2.5_02778.1_g00006.1, Sme2.5_00401.1_g00012.1, Sme2.5_06640.1_g00005.1, Sme2.5_09944.1_g00002.1, Sme2.5_01395.1_g00004.1, Sme2.5_01670.1_g00011.1, Sme2.5_23611.1_g00001.1, Sme2.5_00823.1_g00021.1, Sme2.5_05590.1_g00003.1,
Sme2.5_01800.1_g00008.1, Sme2.5_01276.1_g00003.1, Sme2.5_00169.1_g00018.1, Sme2.5_07462.1_g00005.1, Sme2.5_02456.1_g00004.1, Sme2.5_07127.1_g00003.1, Sme2.5_00011.1_g00023.1, Sme2.5_00422.1_g00016.1, Sme2.5_01819.1_g00006.1, Sme2.5_00527.1_g00001.1, Sme2.5_02027.1_g00008.1, Sme2.5_11006.1_g00003.1, Sme2.5_05045.1_g00002.1, Sme2.5_09093.1_g00001.1, Sme2.5_09907.1_g00001.1, Sme2.5_02288.1_g00001.1, Sme2.5_01517.1_g00001.1, Sme2.5_06692.1_g00002.1, Sme2.5_03156.1_g00004.1, Sme2.5_00131.1_g00008.1, Sme2.5_06992.1_g00002.1, Sme2.5_01525.1_g00004.1, Sme2.5_02177.1_g00005.1, Sme2.5_02708.1_g00009.1, Sme2.5_01737.1_g00010.1,
Sme2.5_00198.1_g00012.1, Sme2.5_25333.1_g00001.1, Sme2.5_00017.1_g00004.1, Sme2.5_05270.1_g00002.1, Sme2.5_20476.1_g00001.1, Sme2.5_02591.1_g00002.1, Sme2.5_00006.1_g00044.1, Sme2.5_14283.1_g00002.1, Sme2.5_01451.1_g00011.1, Sme2.5_01098.1_g00013.1, Sme2.5_00394.1_g00004.1, Sme2.5_06445.1_g00005.1, Sme2.5_01991.1_g00005.1, Sme2.5_07857.1_g00002.1, Sme2.5_00070.1_g00013.1, Sme2.5_00102.1_g00018.1, Sme2.5_00100.1_g00012.1, Sme2.5_07616.1_g00001.1, Sme2.5_01843.1_g00007.1, Sme2.5_21779.1_g00001.1, Sme2.5_22291.1_g00001.1, Sme2.5_00548.1_g00001.1, Sme2.5_03794.1_g00003.1, Sme2.5_08418.1_g00002.1, Sme2.5_04043.1_g00005.1,
Sme2.5_14076.1_g00002.1, Sme2.5_11465.1_g00002.1, Sme2.5_07055.1_g00010.1, Sme2.5_02889.1_g00005.1, Sme2.5_03476.1_g00004.1, Sme2.5_04465.1_g00005.1, Sme2.5_18922.1_g00001.1, Sme2.5_02517.1_g00001.1, Sme2.5_01032.1_g00002.1, Sme2.5_00555.1_g00014.1, Sme2.5_00116.1_g00014.1, Sme2.5_09757.1_g00004.1, Sme2.5_07069.1_g00002.1, Sme2.5_02398.1_g00006.1, Sme2.5_01920.1_g00005.1, Sme2.5_00001.1_g00011.1, Sme2.5_00234.1_g00005.1, Sme2.5_12365.1_g00004.1, Sme2.5_08171.1_g00001.1, Sme2.5_00468.1_g00012.1, Sme2.5_03293.1_g00007.1, Sme2.5_01411.1_g00010.1, Sme2.5_01870.1_g00005.1, Sme2.5_01902.1_g00001.1, Sme2.5_06494.1_g00003.1,
Sme2.5_12773.1_g00003.1, Sme2.5_05238.1_g00004.1, Sme2.5_01563.1_g00005.1, Sme2.5_02423.1_g00002.1, Sme2.5_08168.1_g00001.1, Sme2.5_09769.1_g00001.1, Sme2.5_05895.1_g00003.1, Sme2.5_00495.1_g00008.1, Sme2.5_01567.1_g00002.1, Sme2.5_08075.1_g00002.1, Sme2.5_02795.1_g00004.1, Sme2.5_03412.1_g00007.1, Sme2.5_05878.1_g00005.1, Sme2.5_01109.1_g00008.1, Sme2.5_00009.1_g00017.1, Sme2.5_06354.1_g00001.1, Sme2.5_00015.1_g00023.1, Sme2.5_05597.1_g00003.1, Sme2.5_03537.1_g00008.1, Sme2.5_11031.1_g00002.1, Sme2.5_06773.1_g00003.1, Sme2.5_03755.1_g00005.1, Sme2.5_08601.1_g00002.1, Sme2.5_03692.1_g00002.1, Sme2.5_11272.1_g00002.1,
Sme2.5_00191.1_g00013.1, Sme2.5_00077.1_g00022.1, Sme2.5_05245.1_g00005.1, Sme2.5_05435.1_g00006.1, Sme2.5_08462.1_g00002.1, Sme2.5_00049.1_g00015.1, Sme2.5_02754.1_g00008.1, Sme2.5_01250.1_g00006.1, Sme2.5_01442.1_g00005.1, Sme2.5_05739.1_g00001.1, Sme2.5_00296.1_g00010.1, Sme2.5_13377.1_g00001.1, Sme2.5_06996.1_g00003.1, Sme2.5_06097.1_g00002.1, Sme2.5_06050.1_g00004.1, Sme2.5_01957.1_g00008.1, Sme2.5_16201.1_g00001.1, Sme2.5_12793.1_g00002.1, Sme2.5_07771.1_g00006.1, Sme2.5_02863.1_g00003.1, Sme2.5_05662.1_g00002.1, Sme2.5_02150.1_g00001.1, Sme2.5_07023.1_g00004.1, Sme2.5_11468.1_g00005.1, Sme2.5_05096.1_g00001.1,
Sme2.5_00810.1_g00012.1, Sme2.5_06310.1_g00005.1, Sme2.5_00083.1_g00009.1, Sme2.5_22091.1_g00001.1, Sme2.5_06070.1_g00002.1, Sme2.5_09992.1_g00004.1, Sme2.5_00003.1_g00046.1, Sme2.5_03788.1_g00004.1, Sme2.5_05391.1_g00003.1, Sme2.5_00779.1_g00005.1, Sme2.5_30792.1_g00001.1, Sme2.5_03291.1_g00004.1, Sme2.5_00328.1_g00024.1, Sme2.5_02273.1_g00009.1, Sme2.5_00414.1_g00010.1, Sme2.5_05069.1_g00003.1, Sme2.5_03204.1_g00005.1, Sme2.5_01937.1_g00003.1, Sme2.5_09935.1_g00001.1, Sme2.5_13349.1_g00002.1, Sme2.5_08774.1_g00004.1, Sme2.5_05257.1_g00005.1, Sme2.5_04645.1_g00003.1, Sme2.5_01205.1_g00011.1, Sme2.5_08313.1_g00004.1,
Sme2.5_14239.1_g00001.1, Sme2.5_00507.1_g00003.1, Sme2.5_03801.1_g00005.1, Sme2.5_09086.1_g00002.1, Sme2.5_06252.1_g00001.1, Sme2.5_00024.1_g00024.1, Sme2.5_09727.1_g00002.1, Sme2.5_05305.1_g00005.1, Sme2.5_02311.1_g00003.1, Sme2.5_07421.1_g00002.1, Sme2.5_03073.1_g00002.1, Sme2.5_05684.1_g00004.1, Sme2.5_04444.1_g00005.1, Sme2.5_09269.1_g00002.1, Sme2.5_00013.1_g00016.1, Sme2.5_04698.1_g00002.1, Sme2.5_10561.1_g00009.1, Sme2.5_00364.1_g00005.1, Sme2.5_02842.1_g00001.1, Sme2.5_10639.1_g00004.1, Sme2.5_07370.1_g00001.1, Sme2.5_16672.1_g00001.1, Sme2.5_08243.1_g00003.1, Sme2.5_03023.1_g00007.1, Sme2.5_08418.1_g00004.1,
Sme2.5_10182.1_g00001.1, Sme2.5_03807.1_g00004.1, Sme2.5_00204.1_g00005.1, Sme2.5_02555.1_g00008.1, Sme2.5_18678.1_g00001.1, Sme2.5_18845.1_g00001.1, Sme2.5_01011.1_g00011.1, Sme2.5_00230.1_g00002.1, Sme2.5_02408.1_g00009.1, Sme2.5_00519.1_g00015.1, Sme2.5_02750.1_g00006.1, Sme2.5_08315.1_g00002.1, Sme2.5_01898.1_g00003.1, Sme2.5_03182.1_g00008.1, Sme2.5_05323.1_g00004.1, Sme2.5_06915.1_g00003.1, Sme2.5_03381.1_g00002.1, Sme2.5_00346.1_g00023.1, Sme2.5_30123.1_g00001.1, Sme2.5_00319.1_g00004.1, Sme2.5_00338.1_g00013.1, Sme2.5_00776.1_g00010.1, Sme2.5_12229.1_g00001.1, Sme2.5_03951.1_g00001.1, Sme2.5_13880.1_g00001.1,
Sme2.5_09492.1_g00001.1, Sme2.5_03415.1_g00011.1, Sme2.5_04592.1_g00006.1, Sme2.5_04224.1_g00001.1, Sme2.5_01189.1_g00003.1, Sme2.5_07109.1_g00001.1, Sme2.5_04477.1_g00006.1, Sme2.5_00284.1_g00005.1, Sme2.5_03640.1_g00002.1, Sme2.5_16844.1_g00001.1, Sme2.5_02585.1_g00001.1, Sme2.5_00022.1_g00018.1, Sme2.5_08399.1_g00001.1, Sme2.5_07326.1_g00003.1, Sme2.5_00018.1_g00008.1, Sme2.5_01174.1_g00006.1, Sme2.5_08563.1_g00001.1, Sme2.5_01024.1_g00006.1, Sme2.5_03729.1_g00002.1, Sme2.5_05959.1_g00002.1, Sme2.5_01017.1_g00004.1, Sme2.5_00005.1_g00003.1, Sme2.5_01401.1_g00007.1, Sme2.5_02406.1_g00006.1, Sme2.5_00319.1_g00002.1,
Sme2.5_12479.1_g00003.1, Sme2.5_00418.1_g00003.1, Sme2.5_02552.1_g00002.1, Sme2.5_03454.1_g00005.1, Sme2.5_00449.1_g00016.1, Sme2.5_04000.1_g00006.1, Sme2.5_13792.1_g00001.1, Sme2.5_01916.1_g00013.1, Sme2.5_05476.1_g00003.1, Sme2.5_00352.1_g00012.1, Sme2.5_07465.1_g00002.1, Sme2.5_01596.1_g00002.1, Sme2.5_03274.1_g00009.1, Sme2.5_04600.1_g00002.1, Sme2.5_05997.1_g00002.1, Sme2.5_00049.1_g00020.1, Sme2.5_03204.1_g00002.1, Sme2.5_15670.1_g00001.1, Sme2.5_07113.1_g00003.1, Sme2.5_22165.1_g00001.1, Sme2.5_02296.1_g00004.1, Sme2.5_03563.1_g00009.1, Sme2.5_00088.1_g00015.1, Sme2.5_07364.1_g00001.1, Sme2.5_02268.1_g00002.1,
Sme2.5_13249.1_g00002.1, Sme2.5_10314.1_g00001.1, Sme2.5_00421.1_g00010.1, Sme2.5_00014.1_g00016.1, Sme2.5_05418.1_g00002.1, Sme2.5_01741.1_g00011.1, Sme2.5_08512.1_g00002.1, Sme2.5_01774.1_g00002.1, Sme2.5_02188.1_g00005.1, Sme2.5_03875.1_g00006.1, Sme2.5_00079.1_g00010.1, Sme2.5_02723.1_g00005.1, Sme2.5_04208.1_g00010.1, Sme2.5_03237.1_g00002.1, Sme2.5_01901.1_g00006.1, Sme2.5_11196.1_g00001.1, Sme2.5_00233.1_g00005.1, Sme2.5_02508.1_g00003.1, Sme2.5_08430.1_g00002.1, Sme2.5_01497.1_g00001.1, Sme2.5_00054.1_g00025.1, Sme2.5_11196.1_g00003.1, Sme2.5_04812.1_g00002.1, Sme2.5_09629.1_g00003.1, Sme2.5_09060.1_g00002.1,
Sme2.5_11297.1_g00001.1, Sme2.5_02434.1_g00005.1, Sme2.5_00076.1_g00004.1, Sme2.5_00653.1_g00006.1, Sme2.5_08575.1_g00001.1, Sme2.5_03219.1_g00004.1, Sme2.5_05281.1_g00005.1, Sme2.5_05092.1_g00009.1, Sme2.5_00714.1_g00004.1, Sme2.5_01848.1_g00011.1, Sme2.5_03829.1_g00003.1, Sme2.5_04813.1_g00002.1, Sme2.5_02414.1_g00001.1, Sme2.5_01200.1_g00003.1, Sme2.5_05864.1_g00005.1, Sme2.5_00129.1_g00001.1, Sme2.5_02826.1_g00003.1, Sme2.5_08473.1_g00002.1, Sme2.5_03554.1_g00008.1, Sme2.5_01516.1_g00002.1, Sme2.5_01037.1_g00004.1, Sme2.5_12851.1_g00002.1, Sme2.5_06908.1_g00003.1, Sme2.5_01376.1_g00003.1, Sme2.5_01027.1_g00013.1,
Sme2.5_27806.1_g00001.1, Sme2.5_08036.1_g00002.1, Sme2.5_02341.1_g00002.1, Sme2.5_00864.1_g00010.1, Sme2.5_02793.1_g00002.1, Sme2.5_12785.1_g00001.1, Sme2.5_03186.1_g00004.1, Sme2.5_01320.1_g00002.1, Sme2.5_00110.1_g00005.1, Sme2.5_07818.1_g00002.1, Sme2.5_01087.1_g00006.1, Sme2.5_00008.1_g00024.1, Sme2.5_08313.1_g00002.1, Sme2.5_01172.1_g00012.1, Sme2.5_01155.1_g00010.1, Sme2.5_00711.1_g00018.1, Sme2.5_00026.1_g00016.1, Sme2.5_02439.1_g00003.1, Sme2.5_00813.1_g00013.1, Sme2.5_00057.1_g00032.1, Sme2.5_00836.1_g00004.1, Sme2.5_02363.1_g00010.1, Sme2.5_03875.1_g00005.1, Sme2.5_05816.1_g00002.1, Sme2.5_00238.1_g00016.1,
Sme2.5_08507.1_g00003.1, Sme2.5_06599.1_g00002.1, Sme2.5_00864.1_g00001.1, Sme2.5_00437.1_g00005.1, Sme2.5_00398.1_g00013.1, Sme2.5_01881.1_g00006.1, Sme2.5_05826.1_g00001.1, Sme2.5_06711.1_g00002.1, Sme2.5_02809.1_g00010.1, Sme2.5_00837.1_g00012.1, Sme2.5_01363.1_g00002.1, Sme2.5_00950.1_g00010.1, Sme2.5_00593.1_g00003.1, Sme2.5_22188.1_g00001.1, Sme2.5_10157.1_g00001.1, Sme2.5_01346.1_g00002.1, Sme2.5_02505.1_g00002.1, Sme2.5_08704.1_g00002.1, Sme2.5_07581.1_g00004.1, Sme2.5_00688.1_g00006.1, Sme2.5_03175.1_g00001.1, Sme2.5_01331.1_g00007.1, Sme2.5_00431.1_g00006.1, Sme2.5_03377.1_g00005.1, Sme2.5_06205.1_g00003.1,
Sme2.5_03504.1_g00004.1, Sme2.5_01155.1_g00001.1, Sme2.5_00130.1_g00006.1, Sme2.5_05040.1_g00001.1, Sme2.5_19524.1_g00002.1, Sme2.5_00014.1_g00007.1, Sme2.5_08838.1_g00003.1, Sme2.5_00100.1_g00013.1, Sme2.5_05566.1_g00001.1, Sme2.5_01422.1_g00005.1, Sme2.5_00228.1_g00011.1, Sme2.5_04079.1_g00004.1, Sme2.5_12449.1_g00001.1, Sme2.5_16700.1_g00001.1, Sme2.5_06773.1_g00005.1, Sme2.5_02946.1_g00001.1, Sme2.5_05997.1_g00001.1, Sme2.5_00720.1_g00013.1, Sme2.5_01199.1_g00002.1, Sme2.5_06171.1_g00002.1, Sme2.5_00161.1_g00026.1, Sme2.5_01907.1_g00005.1, Sme2.5_04292.1_g00002.1, Sme2.5_01732.1_g00001.1, Sme2.5_03401.1_g00002.1,
Sme2.5_00021.1_g00019.1, Sme2.5_24851.1_g00001.1, Sme2.5_03636.1_g00002.1, Sme2.5_10238.1_g00003.1, Sme2.5_01005.1_g00011.1, Sme2.5_00414.1_g00009.1, Sme2.5_00944.1_g00006.1, Sme2.5_03632.1_g00002.1, Sme2.5_02596.1_g00005.1, Sme2.5_02824.1_g00002.1, Sme2.5_14245.1_g00001.1, Sme2.5_05775.1_g00004.1, Sme2.5_00056.1_g00024.1, Sme2.5_03213.1_g00003.1, Sme2.5_16638.1_g00001.1, Sme2.5_00402.1_g00006.1, Sme2.5_00024.1_g00020.1, Sme2.5_08259.1_g00001.1, Sme2.5_00555.1_g00003.1, Sme2.5_02098.1_g00007.1, Sme2.5_04555.1_g00002.1, Sme2.5_00200.1_g00012.1, Sme2.5_06898.1_g00007.1, Sme2.5_02984.1_g00003.1, Sme2.5_00059.1_g00018.1,
Sme2.5_05379.1_g00006.1, Sme2.5_07496.1_g00004.1, Sme2.5_00017.1_g00022.1, Sme2.5_10210.1_g00002.1, Sme2.5_01492.1_g00004.1, Sme2.5_00173.1_g00007.1, Sme2.5_17506.1_g00002.1, Sme2.5_09180.1_g00002.1, Sme2.5_00611.1_g00009.1, Sme2.5_10561.1_g00008.1, Sme2.5_05433.1_g00002.1, Sme2.5_00983.1_g00010.1, Sme2.5_08672.1_g00002.1, Sme2.5_05086.1_g00002.1, Sme2.5_09449.1_g00003.1, Sme2.5_00590.1_g00014.1, Sme2.5_07849.1_g00001.1, Sme2.5_04611.1_g00005.1, Sme2.5_00695.1_g00007.1, Sme2.5_01270.1_g00010.1, Sme2.5_00488.1_g00011.1, Sme2.5_00378.1_g00002.1, Sme2.5_06436.1_g00003.1, Sme2.5_00787.1_g00014.1, Sme2.5_07302.1_g00002.1,
Sme2.5_03602.1_g00004.1, Sme2.5_01291.1_g00006.1, Sme2.5_00227.1_g00005.1, Sme2.5_11064.1_g00002.1, Sme2.5_00419.1_g00004.1, Sme2.5_06498.1_g00004.1, Sme2.5_01693.1_g00003.1, Sme2.5_06066.1_g00008.1, Sme2.5_03488.1_g00003.1, Sme2.5_00041.1_g00005.1, Sme2.5_00690.1_g00002.1, Sme2.5_00075.1_g00002.1, Sme2.5_00845.1_g00010.1, Sme2.5_13707.1_g00002.1, Sme2.5_03010.1_g00004.1, Sme2.5_01785.1_g00019.1, Sme2.5_07318.1_g00001.1, Sme2.5_02852.1_g00002.1, Sme2.5_04088.1_g00002.1, Sme2.5_00568.1_g00001.1, Sme2.5_00233.1_g00007.1, Sme2.5_09326.1_g00002.1, Sme2.5_01873.1_g00007.1, Sme2.5_00159.1_g00007.1, Sme2.5_29460.1_g00001.1,
Sme2.5_01224.1_g00007.1, Sme2.5_03729.1_g00003.1, Sme2.5_00238.1_g00013.1, Sme2.5_01582.1_g00003.1, Sme2.5_23827.1_g00001.1, Sme2.5_00400.1_g00010.1, Sme2.5_16865.1_g00001.1, Sme2.5_13245.1_g00001.1, Sme2.5_02000.1_g00009.1, Sme2.5_05090.1_g00004.1, Sme2.5_00146.1_g00022.1, Sme2.5_09614.1_g00003.1, Sme2.5_07422.1_g00002.1, Sme2.5_04152.1_g00001.1, Sme2.5_09207.1_g00001.1, Sme2.5_29371.1_g00001.1, Sme2.5_02878.1_g00008.1, Sme2.5_10248.1_g00003.1, Sme2.5_09771.1_g00001.1, Sme2.5_10045.1_g00002.1, Sme2.5_02170.1_g00012.1, Sme2.5_00456.1_g00008.1, Sme2.5_02248.1_g00012.1, Sme2.5_05392.1_g00002.1, Sme2.5_06629.1_g00001.1,
Sme2.5_00097.1_g00005.1, Sme2.5_06053.1_g00003.1, Sme2.5_04169.1_g00002.1, Sme2.5_06637.1_g00003.1, Sme2.5_25116.1_g00001.1, Sme2.5_09102.1_g00002.1, Sme2.5_00182.1_g00019.1, Sme2.5_00321.1_g00007.1, Sme2.5_01584.1_g00008.1, Sme2.5_25659.1_g00001.1, Sme2.5_09288.1_g00004.1, Sme2.5_00703.1_g00016.1, Sme2.5_03477.1_g00006.1, Sme2.5_13143.1_g00001.1, Sme2.5_00392.1_g00009.1, Sme2.5_20582.1_g00001.1, Sme2.5_01430.1_g00012.1, Sme2.5_00556.1_g00020.1, Sme2.5_07093.1_g00003.1, Sme2.5_00307.1_g00018.1, Sme2.5_03327.1_g00004.1, Sme2.5_14106.1_g00001.1, Sme2.5_02999.1_g00007.1, Sme2.5_00859.1_g00007.1, Sme2.5_09118.1_g00001.1,
Sme2.5_00617.1_g00013.1, Sme2.5_00763.1_g00012.1, Sme2.5_02704.1_g00003.1, Sme2.5_00507.1_g00010.1, Sme2.5_00519.1_g00005.1, Sme2.5_02166.1_g00003.1, Sme2.5_06108.1_g00002.1, Sme2.5_05864.1_g00008.1, Sme2.5_00786.1_g00009.1, Sme2.5_05858.1_g00008.1, Sme2.5_07202.1_g00002.1, Sme2.5_00128.1_g00004.1, Sme2.5_02128.1_g00002.1, Sme2.5_01525.1_g00006.1, Sme2.5_01516.1_g00007.1, Sme2.5_02884.1_g00002.1, Sme2.5_24171.1_g00001.1, Sme2.5_00034.1_g00020.1, Sme2.5_01897.1_g00003.1, Sme2.5_00563.1_g00015.1, Sme2.5_00977.1_g00009.1, Sme2.5_01004.1_g00009.1, Sme2.5_02375.1_g00003.1, Sme2.5_04738.1_g00005.1, Sme2.5_10876.1_g00003.1,
Sme2.5_14944.1_g00001.1, Sme2.5_07712.1_g00003.1, Sme2.5_14222.1_g00002.1, Sme2.5_01804.1_g00005.1, Sme2.5_06785.1_g00004.1, Sme2.5_00420.1_g00016.1, Sme2.5_00172.1_g00022.1, Sme2.5_00986.1_g00008.1, Sme2.5_01699.1_g00007.1, Sme2.5_03475.1_g00005.1, Sme2.5_00684.1_g00002.1, Sme2.5_05421.1_g00005.1, Sme2.5_09610.1_g00001.1, Sme2.5_00743.1_g00001.1, Sme2.5_02242.1_g00004.1, Sme2.5_02440.1_g00001.1, Sme2.5_02364.1_g00005.1, Sme2.5_06423.1_g00002.1, Sme2.5_00717.1_g00004.1, Sme2.5_04405.1_g00008.1, Sme2.5_00823.1_g00020.1, Sme2.5_00222.1_g00009.1, Sme2.5_01402.1_g00003.1, Sme2.5_00184.1_g00007.1, Sme2.5_04739.1_g00004.1,
Sme2.5_05724.1_g00003.1, Sme2.5_06667.1_g00003.1, Sme2.5_02948.1_g00007.1, Sme2.5_13432.1_g00001.1, Sme2.5_07763.1_g00001.1, Sme2.5_13560.1_g00002.1, Sme2.5_00325.1_g00011.1, Sme2.5_03441.1_g00007.1, Sme2.5_11291.1_g00001.1, Sme2.5_01013.1_g00007.1, Sme2.5_00188.1_g00027.1, Sme2.5_04906.1_g00008.1, Sme2.5_06576.1_g00002.1, Sme2.5_01938.1_g00004.1, Sme2.5_15713.1_g00002.1, Sme2.5_07023.1_g00002.1, Sme2.5_00815.1_g00009.1, Sme2.5_03983.1_g00006.1, Sme2.5_13527.1_g00001.1, Sme2.5_02081.1_g00010.1, Sme2.5_00024.1_g00025.1, Sme2.5_14442.1_g00001.1, Sme2.5_02731.1_g00001.1, Sme2.5_00083.1_g00019.1, Sme2.5_00361.1_g00003.1,
Sme2.5_07127.1_g00004.1, Sme2.5_02117.1_g00006.1, Sme2.5_03422.1_g00001.1, Sme2.5_05641.1_g00004.1, Sme2.5_09776.1_g00002.1, Sme2.5_03706.1_g00006.1, Sme2.5_02266.1_g00002.1, Sme2.5_00662.1_g00006.1, Sme2.5_00123.1_g00011.1, Sme2.5_01942.1_g00007.1, Sme2.5_05882.1_g00003.1, Sme2.5_04097.1_g00001.1, Sme2.5_01033.1_g00010.1, Sme2.5_04744.1_g00002.1, Sme2.5_16457.1_g00002.1, Sme2.5_08784.1_g00001.1, Sme2.5_01907.1_g00007.1, Sme2.5_04285.1_g00002.1, Sme2.5_03109.1_g00005.1, Sme2.5_00027.1_g00031.1, Sme2.5_01234.1_g00006.1, Sme2.5_00096.1_g00011.1, Sme2.5_05421.1_g00001.1, Sme2.5_03108.1_g00004.1, Sme2.5_05498.1_g00004.1,
Sme2.5_00779.1_g00002.1, Sme2.5_11385.1_g00001.1, Sme2.5_00094.1_g00023.1, Sme2.5_04735.1_g00005.1, Sme2.5_11273.1_g00001.1, Sme2.5_01142.1_g00003.1, Sme2.5_00169.1_g00014.1, Sme2.5_00361.1_g00011.1, Sme2.5_16134.1_g00003.1, Sme2.5_04292.1_g00004.1, Sme2.5_02585.1_g00005.1, Sme2.5_09454.1_g00006.1, Sme2.5_01593.1_g00007.1, Sme2.5_01140.1_g00008.1, Sme2.5_00033.1_g00005.1, Sme2.5_13943.1_g00001.1, Sme2.5_01267.1_g00002.1, Sme2.5_06021.1_g00002.1, Sme2.5_03836.1_g00002.1, Sme2.5_00639.1_g00001.1, Sme2.5_00193.1_g00014.1, Sme2.5_05421.1_g00006.1, Sme2.5_01216.1_g00008.1, Sme2.5_05708.1_g00004.1, Sme2.5_07058.1_g00001.1,
Sme2.5_00405.1_g00011.1, Sme2.5_11472.1_g00003.1, Sme2.5_00426.1_g00002.1, Sme2.5_01158.1_g00011.1, Sme2.5_00014.1_g00037.1, Sme2.5_00342.1_g00011.1, Sme2.5_07809.1_g00002.1, Sme2.5_01420.1_g00003.1, Sme2.5_15882.1_g00002.1, Sme2.5_05107.1_g00007.1, Sme2.5_07459.1_g00001.1, Sme2.5_00141.1_g00007.1, Sme2.5_04615.1_g00007.1, Sme2.5_01532.1_g00009.1, Sme2.5_04205.1_g00006.1, Sme2.5_01873.1_g00001.1, Sme2.5_02091.1_g00004.1, Sme2.5_01329.1_g00007.1, Sme2.5_02854.1_g00001.1, Sme2.5_14414.1_g00002.1, Sme2.5_04672.1_g00003.1, Sme2.5_05555.1_g00006.1, Sme2.5_04709.1_g00008.1, Sme2.5_00085.1_g00043.1, Sme2.5_01194.1_g00008.1,
Sme2.5_05479.1_g00001.1, Sme2.5_04198.1_g00005.1, Sme2.5_05857.1_g00002.1, Sme2.5_03296.1_g00007.1, Sme2.5_02386.1_g00007.1, Sme2.5_03004.1_g00007.1, Sme2.5_02071.1_g00015.1, Sme2.5_00021.1_g00010.1, Sme2.5_00102.1_g00017.1, Sme2.5_03122.1_g00003.1, Sme2.5_00514.1_g00013.1, Sme2.5_01024.1_g00007.1, Sme2.5_02055.1_g00003.1, Sme2.5_00735.1_g00002.1, Sme2.5_00374.1_g00015.1, Sme2.5_05041.1_g00001.1, Sme2.5_03425.1_g00004.1, Sme2.5_00346.1_g00017.1, Sme2.5_00141.1_g00019.1, Sme2.5_05841.1_g00001.1, Sme2.5_04914.1_g00002.1, Sme2.5_07746.1_g00003.1, Sme2.5_00555.1_g00004.1, Sme2.5_04705.1_g00003.1, Sme2.5_00827.1_g00001.1,
Sme2.5_01957.1_g00003.1, Sme2.5_01115.1_g00010.1, Sme2.5_06986.1_g00001.1, Sme2.5_00709.1_g00005.1, Sme2.5_08800.1_g00003.1, Sme2.5_08210.1_g00002.1, Sme2.5_00401.1_g00002.1, Sme2.5_13543.1_g00001.1, Sme2.5_00044.1_g00022.1, Sme2.5_02127.1_g00013.1, Sme2.5_01004.1_g00012.1, Sme2.5_00288.1_g00002.1, Sme2.5_02584.1_g00009.1, Sme2.5_01888.1_g00003.1, Sme2.5_00508.1_g00011.1, Sme2.5_05201.1_g00004.1, Sme2.5_08105.1_g00004.1, Sme2.5_04178.1_g00004.1, Sme2.5_01078.1_g00015.1, Sme2.5_05092.1_g00004.1, Sme2.5_00669.1_g00009.1, Sme2.5_03463.1_g00001.1, Sme2.5_05582.1_g00003.1, Sme2.5_00026.1_g00011.1, Sme2.5_12770.1_g00001.1,
Sme2.5_01417.1_g00006.1, Sme2.5_01352.1_g00003.1, Sme2.5_00120.1_g00008.1, Sme2.5_06541.1_g00001.1, Sme2.5_03382.1_g00002.1, Sme2.5_00234.1_g00008.1, Sme2.5_00670.1_g00007.1, Sme2.5_19642.1_g00001.1, Sme2.5_00287.1_g00009.1, Sme2.5_02753.1_g00007.1, Sme2.5_02295.1_g00012.1, Sme2.5_19455.1_g00001.1, Sme2.5_06455.1_g00002.1, Sme2.5_00077.1_g00011.1, Sme2.5_00865.1_g00005.1, Sme2.5_04588.1_g00003.1, Sme2.5_08950.1_g00007.1, Sme2.5_00672.1_g00007.1, Sme2.5_00001.1_g00044.1, Sme2.5_00112.1_g00032.1, Sme2.5_00083.1_g00020.1, Sme2.5_00974.1_g00009.1, Sme2.5_00596.1_g00012.1, Sme2.5_00498.1_g00011.1, Sme2.5_01022.1_g00007.1,
Sme2.5_12623.1_g00002.1, Sme2.5_02476.1_g00003.1, Sme2.5_01023.1_g00001.1, Sme2.5_10995.1_g00002.1, Sme2.5_14317.1_g00001.1, Sme2.5_02028.1_g00005.1, Sme2.5_04062.1_g00005.1, Sme2.5_05145.1_g00005.1, Sme2.5_15130.1_g00002.1, Sme2.5_03023.1_g00004.1, Sme2.5_00844.1_g00006.1, Sme2.5_09060.1_g00001.1, Sme2.5_01084.1_g00002.1, Sme2.5_01887.1_g00002.1, Sme2.5_01649.1_g00004.1, Sme2.5_02968.1_g00004.1, Sme2.5_12290.1_g00003.1, Sme2.5_15313.1_g00001.1, Sme2.5_05719.1_g00009.1, Sme2.5_10536.1_g00002.1, Sme2.5_04650.1_g00002.1, Sme2.5_23354.1_g00001.1, Sme2.5_26344.1_g00001.1, Sme2.5_16258.1_g00001.1, Sme2.5_11419.1_g00001.1,
Sme2.5_03950.1_g00002.1, Sme2.5_00641.1_g00006.1, Sme2.5_00369.1_g00008.1, Sme2.5_00339.1_g00004.1, Sme2.5_04077.1_g00002.1, Sme2.5_00669.1_g00010.1, Sme2.5_00145.1_g00006.1, Sme2.5_14991.1_g00003.1, Sme2.5_12972.1_g00003.1, Sme2.5_07675.1_g00004.1, Sme2.5_05708.1_g00002.1, Sme2.5_01178.1_g00008.1, Sme2.5_07032.1_g00002.1, Sme2.5_00008.1_g00022.1, Sme2.5_02440.1_g00002.1, Sme2.5_01865.1_g00006.1, Sme2.5_00848.1_g00010.1, Sme2.5_24612.1_g00001.1, Sme2.5_00009.1_g00032.1, Sme2.5_23117.1_g00001.1, Sme2.5_01013.1_g00008.1, Sme2.5_06908.1_g00002.1, Sme2.5_04839.1_g00004.1, Sme2.5_05804.1_g00003.1, Sme2.5_04393.1_g00001.1,
Sme2.5_03678.1_g00006.1, Sme2.5_01221.1_g00006.1, Sme2.5_00786.1_g00002.1, Sme2.5_06548.1_g00001.1, Sme2.5_03816.1_g00006.1, Sme2.5_02124.1_g00003.1, Sme2.5_00938.1_g00009.1, Sme2.5_00057.1_g00034.1, Sme2.5_02754.1_g00010.1, Sme2.5_10067.1_g00002.1, Sme2.5_07620.1_g00003.1, Sme2.5_03227.1_g00006.1, Sme2.5_01284.1_g00013.1, Sme2.5_02085.1_g00007.1, Sme2.5_02236.1_g00006.1, Sme2.5_05329.1_g00001.1, Sme2.5_10744.1_g00001.1, Sme2.5_09166.1_g00003.1, Sme2.5_00974.1_g00006.1, Sme2.5_00996.1_g00004.1, Sme2.5_01941.1_g00004.1, Sme2.5_03441.1_g00001.1, Sme2.5_03101.1_g00007.1, Sme2.5_03495.1_g00003.1, Sme2.5_02708.1_g00008.1,
Sme2.5_02119.1_g00006.1, Sme2.5_03997.1_g00006.1, Sme2.5_04007.1_g00002.1, Sme2.5_02749.1_g00002.1, Sme2.5_06140.1_g00003.1, Sme2.5_08257.1_g00001.1, Sme2.5_02343.1_g00007.1, Sme2.5_00107.1_g00013.1, Sme2.5_00002.1_g00015.1, Sme2.5_00009.1_g00042.1, Sme2.5_06834.1_g00001.1, Sme2.5_00944.1_g00005.1, Sme2.5_01978.1_g00003.1, Sme2.5_00013.1_g00040.1, Sme2.5_17068.1_g00001.1, Sme2.5_05940.1_g00004.1, Sme2.5_00378.1_g00003.1, Sme2.5_08533.1_g00003.1, Sme2.5_06323.1_g00002.1, Sme2.5_00487.1_g00003.1, Sme2.5_01824.1_g00011.1, Sme2.5_00797.1_g00002.1, Sme2.5_03983.1_g00007.1, Sme2.5_01967.1_g00002.1, Sme2.5_02280.1_g00002.1,
Sme2.5_03246.1_g00001.1, Sme2.5_08074.1_g00001.1, Sme2.5_00131.1_g00010.1, Sme2.5_07632.1_g00002.1, Sme2.5_00827.1_g00004.1, Sme2.5_00044.1_g00009.1, Sme2.5_02309.1_g00003.1, Sme2.5_01553.1_g00003.1, Sme2.5_01497.1_g00006.1, Sme2.5_02064.1_g00005.1, Sme2.5_10715.1_g00001.1, Sme2.5_04726.1_g00006.1, Sme2.5_00488.1_g00022.1, Sme2.5_02162.1_g00011.1, Sme2.5_09872.1_g00001.1, Sme2.5_00064.1_g00007.1, Sme2.5_00597.1_g00009.1, Sme2.5_03498.1_g00005.1, Sme2.5_22886.1_g00001.1, Sme2.5_05223.1_g00004.1, Sme2.5_00332.1_g00005.1, Sme2.5_01613.1_g00002.1, Sme2.5_11735.1_g00002.1, Sme2.5_02311.1_g00002.1, Sme2.5_00843.1_g00004.1,
Sme2.5_00398.1_g00017.1, Sme2.5_03038.1_g00003.1, Sme2.5_01116.1_g00005.1, Sme2.5_10483.1_g00003.1, Sme2.5_16440.1_g00001.1, Sme2.5_02650.1_g00003.1, Sme2.5_02335.1_g00001.1, Sme2.5_00529.1_g00004.1, Sme2.5_06839.1_g00005.1, Sme2.5_00046.1_g00014.1, Sme2.5_00761.1_g00012.1, Sme2.5_24154.1_g00001.1, Sme2.5_09649.1_g00001.1, Sme2.5_00193.1_g00019.1, Sme2.5_02467.1_g00008.1, Sme2.5_02002.1_g00005.1, Sme2.5_00559.1_g00009.1, Sme2.5_18059.1_g00001.1, Sme2.5_05108.1_g00003.1, Sme2.5_10133.1_g00002.1, Sme2.5_08756.1_g00003.1, Sme2.5_10468.1_g00006.1, Sme2.5_00045.1_g00019.1, Sme2.5_06088.1_g00001.1, Sme2.5_01662.1_g00008.1
